Organism: Thermobaculum terrenum ATCC BAA-798, genome GCF_000025005.1 (Chloroflexota); 1 of 1 orthologous groups of one pathway present.

- Eda, 2-keto-3-deoxy-6-phosphogluconate aldolase (COG0800; EC 4.1.2.14): TTER_RS13725 (WP_012876648.1, 205 aa)
  2-dehydro-3-deoxy-6-phospho-D-gluconate = D-glyceraldehyde 3-phosphate + pyruvate

Pathway or system: Entner-Doudoroff pathway.
